Chloroalkane and chloroalkene degradation in Tepidimonas charontis
Subsystem of Tepidimonas_charontis (FreilichLab/Supplementary_methanogenesis), a genome-scale metabolic model of Tepidimonas charontis. It holds 3 reactions and 2 genes.
The model file names no subsystems; reactions are grouped by the subsystem or pathway that their identifiers have in BiGG, VMH, KEGG or MetaCyc, so a group may be only a fragment of its pathway.

1. trans-3-Chloro-2-propene-1-ol:NAD+ oxidoreductase (rxn14054_c0), EC 1.1.1.1
   trans-3-Chloro-2-propene-1-ol + NAD <-> H+ + 3-Chloroallyl aldehyde + NADH  (cytosol_0)
   Genes: fig_6666666_941700_peg_2086

2. dichloromethane chloride lyase adding H2O chloride hydrolysing formaldehyde forming (rxn00428_c0), EC 4.5.1.3
   H2O + Dichloromethane <-> 2 Cl- + 2 H+ + Formaldehyde  (cytosol_0)
   Genes: fig_6666666_941700_peg_307

3. cis-3-Chloro-2-propene-1-ol:NAD+ oxidoreductase (rxn14089_c0), EC 1.1.1.1
   cis-3-Chloro-2-propene-1-ol + NAD <-> cis-3-Chloroallyl aldehyde + H+ + NADH  (cytosol_0)
   Genes: fig_6666666_941700_peg_2086

Genes: fig_6666666_941700_peg_2086, fig_6666666_941700_peg_307